# Tp6g30900 targets

Organism: Thellungiella parvula
Source: PlantRegMap
Method: promoter scan with the factor's binding motif, no further support

Genes with the motif in their promoter (194):
Tp1g00090, Tp1g00490, Tp1g00630, Tp1g01500, Tp1g01910, Tp1g05950, Tp1g07340, Tp1g10350, Tp1g10820, Tp1g11560, Tp1g13260, Tp1g13310, Tp1g13590, Tp1g14150, Tp1g14440, Tp1g15930, Tp1g17500, Tp1g19900, Tp1g20250, Tp1g20560, Tp1g20900, Tp1g20930, Tp1g20940, Tp1g21500, Tp1g23780,
Tp1g24410, Tp1g24950, Tp1g27910, Tp1g29370, Tp1g30220, Tp1g34070, Tp1g35170, Tp1g36180, Tp1g38530, Tp1g38680, Tp1g39210, Tp1g40000, Tp1g40330, Tp1g41270, Tp2g00270, Tp2g00330, Tp2g00810, Tp2g00920, Tp2g01150, Tp2g01990, Tp2g02780, Tp2g05670, Tp2g06550, Tp2g08710, Tp2g09240,
Tp2g09730, Tp2g12140, Tp2g12430, Tp2g12680, Tp2g13030, Tp2g14370, Tp2g16770, Tp2g18240, Tp2g18600, Tp2g20450, Tp2g21810, Tp2g22050, Tp2g22600, Tp2g23170, Tp2g23390, Tp2g27180, Tp2g28130, Tp2g28270, Tp2g29690, Tp2g29700, Tp2g29760, Tp2g30650, Tp2g30660, Tp3g00680, Tp3g00690,
Tp3g00970, Tp3g01340, Tp3g03000, Tp3g05380, Tp3g07610, Tp3g08720, Tp3g12400, Tp3g14690, Tp3g15800, Tp3g16150, Tp3g17630, Tp3g18290, Tp3g19710, Tp3g20800, Tp3g21410, Tp3g21420, Tp3g22850, Tp3g27650, Tp4g00710, Tp4g10490, Tp4g13750, Tp4g14220, Tp4g14660, Tp4g15710, Tp4g15760,
Tp4g16980, Tp4g19120, Tp4g21330, Tp4g22060, Tp4g22410, Tp4g22430, Tp4g27530, Tp4g27540, Tp4g27850, Tp4g29330, Tp5g00890, Tp5g01180, Tp5g04130, Tp5g06730, Tp5g10790, Tp5g12670, Tp5g15250, Tp5g23080, Tp5g27790, Tp5g29300, Tp5g31140, Tp5g31170, Tp5g33260, Tp5g34490, Tp5g35210,
Tp5g35230, Tp6g00150, Tp6g00230, Tp6g00340, Tp6g00550, Tp6g01790, Tp6g01930, Tp6g02100, Tp6g03080, Tp6g03880, Tp6g06100, Tp6g06480, Tp6g07900, Tp6g09560, Tp6g12710, Tp6g19790, Tp6g21150, Tp6g24120, Tp6g24690, Tp6g25300, Tp6g26300, Tp6g26320, Tp6g27770, Tp6g29970, Tp6g30440,
Tp6g30910, Tp6g31170, Tp6g31720, Tp6g32960, Tp6g33300, Tp6g33680, Tp6g35770, Tp6g36270, Tp6g36350, Tp6g37980, Tp6g38130, Tp6g39070, Tp6g39780, Tp6g39990, Tp7g00900, Tp7g01130, Tp7g01650, Tp7g02190, Tp7g02870, Tp7g05300, Tp7g05490, Tp7g12120, Tp7g12710, Tp7g14050, Tp7g14710,
Tp7g16750, Tp7g17610, Tp7g17640, Tp7g18550, Tp7g19650, Tp7g20350, Tp7g20640, Tp7g21150, Tp7g22260, Tp7g22310, Tp7g22660, Tp7g22900, Tp7g24120, Tp7g24180, Tp7g25130, Tp7g28960, Tp7g30830, Tp7g30950, Tp7g31340
